Threonine biosynthesis in Haloglomus halophilum ZY41

Genome GCF_024298885.1 (Euryarchaeota); 2 of 3 orthologous groups present.

- ThrB, Homoserine kinase (COG0083; EC 2.7.1.39): NL114_RS20070 (WP_254822693.1, 293 aa)
  L-homoserine + ATP = O-phospho-L-homoserine + ADP + H(+)
- ThrC, Threonine synthase (COG0498; EC 4.2.3.1): NL114_RS02300 (WP_254823191.1, 401 aa), NL114_RS04010 (WP_254823509.1, 358 aa), NL114_RS05915 (WP_254823868.1, 442 aa)
  O-phospho-L-homoserine + H2O = L-threonine + phosphate
Not found in this genome: SrkA (COG2334)
